# Pigz
Organism: Mus musculus (translated from human by orthology)
Evidence: text mining, prediction, high-throughput screens or automatic expansion of pathway diagrams; not curated as such by hand
Identifier: Q8BTP0
Protein name: GPI alpha-1,2-mannosyltransferase 4

Text-mined or predicted regulation:
- Transcription factors without a cited paper, each regulates transcription of Pigz: Cebpb, E2f6, Fos, Gata2, Hdac8, Hey1, Junb, Jund, Mafk, Max, Stat1, Tal1, Tbp, Yy1 [ENCODE-distal]; Ctcf, Egr1 [ENCODE-distal, PAZAR, DoRothEA confidence D]; E2f4, Ets1, Tfap2c [PAZAR, DoRothEA confidence D]; Prdm14, Tfdp1 [ReMap, DoRothEA confidence D]